Organism: Paraburkholderia panacisoli. Proteins placed by automatic annotation (unreviewed entries).

Member: ribonucleoside-diphosphate reductase (EC 1.17.4.1). Genes: FVF58_30135 (A0A5B0GNZ2), FVF58_30130 (A0A5B0GQ11)
  a 2'-deoxyribonucleoside 5'-diphosphate + [thioredoxin]-disulfide + H2O = a ribonucleoside 5'-diphosphate + [thioredoxin]-dithiol [RHEA:23252]

Pathway: DNA replication (genetic information processing) in Paraburkholderia panacisoli.
